Glycolysis in Riemerella anatipestifer RA-CH-1

Genome GCF_000295655.1 (Bacteroidota); 11 of 18 orthologous groups present.

- Glk, Glucokinase (COG0837; EC 2.7.1.2): B739_RS01515 (WP_014937391.1, 349 aa)
- Pgi, Glucose-6-phosphate isomerase (COG0166; EC 5.3.1.9): B739_RS05515 (WP_014938067.1, 545 aa)
- PfkA, 6-phosphofructokinase, ATP- or PPi-dependent (COG0205; EC 2.7.1.11;EC 2.7.1.90): B739_RS06615 (WP_038693935.1, 328 aa)
- RbsK, 6-phosphofructokinase, ribokinase family (COG0524; EC 2.7.1.11): B739_RS01500 (WP_014937388.1, 306 aa), B739_RS05855 (WP_004918407.1, 297 aa)
- Fba, Fructose bisphosphate aldolase, class II (COG0191; EC 4.1.2.13): B739_RS04675 (WP_014937934.1, 356 aa)
- TpiA, Triosephosphate isomerase (COG0149; EC 5.3.1.1): B739_RS09020 (WP_014938682.1, 251 aa)
- GapA, Glyceraldehyde-3-phosphate dehydrogenase (COG0057; EC 1.2.1.12): B739_RS06620 (WP_004916927.1, 334 aa)
- Pgk, 3-phosphoglycerate kinase (COG0126; EC 2.7.2.3): B739_RS03880 (WP_014937802.1, 396 aa)
- GpmI, Phosphoglycerate mutase, BPG-independent (COG0696; EC 5.4.2.12): B739_RS09445 (WP_014938761.1, 509 aa)
- Eno, Enolase (COG0148; EC 4.2.1.11): B739_RS04880 (WP_014937956.1, 430 aa)
- PykF, Pyruvate kinase (COG0469; EC 2.7.1.40): B739_RS04475 (WP_014937895.1, 481 aa)
Not found in this genome: Hxk (COG5026), OxdD (COG2140), Pfk2 (COG4809), Fba1 (COG3588), FbaB (COG1830), GpmA (COG0588), ApgM (COG3635)
